AGORA2 Lachnospiraceae nov ERR1022380: Terpenoid backbone biosynthesis
Organism: Lachnospiraceae nov ERR1022380
14 reactions and 11 genes.
Reactions are grouped by the subsystem they have in other AGORA2 strains.

1. 1-deoxy-D-xylulose 5-phosphate synthase (DXPS), EC 4.1.3.37
   Glyceraldehyde 3-phosphate + proton + Pyruvate -> Carbon dioxide + 1-deoxy-D-xylulose 5-phosphate  (cytoplasm)
   Genes: ERR1022380.contigs.RAST.CDS.3340

2. 1-deoxy-D-xylulose reductoisomerase, reversible (DXPRIr), EC 1.1.1.267
   1-deoxy-D-xylulose 5-phosphate + proton + Nicotinamide adenine dinucleotide phosphate - reduced <-> 2-C-methyl-D-erythritol 4-phosphate + Nicotinamide adenine dinucleotide phosphate  (cytoplasm)
   Genes: ERR1022380.contigs.RAST.CDS.3901

3. 2-C-methyl-D-erythritol 4-phosphate cytidylyltransferase (MEPCT), EC 2.7.7.60
   2-C-methyl-D-erythritol 4-phosphate + CTP + proton -> 4-(cytidine 5-diphospho)-2-C-methyl-D-erythritol + Diphosphate  (cytoplasm)
   Genes: ERR1022380.contigs.RAST.CDS.651 or ERR1022380.contigs.RAST.CDS.1667

4. 4-(cytidine 5-diphospho)-2-C-methyl-D-erythritol kinase (CDPMEK), EC 2.7.1.148
   4-(cytidine 5-diphospho)-2-C-methyl-D-erythritol + ATP -> 2-phospho-4-(cytidine 5-diphospho)-2-C-methyl-D-erythritol + ADP + proton  (cytoplasm)
   Genes: ERR1022380.contigs.RAST.CDS.1485

5. 2-C-methyl-D-erythritol 2,4-cyclodiphosphate synthase (MECDPS), EC 4.6.1.12
   2-phospho-4-(cytidine 5-diphospho)-2-C-methyl-D-erythritol -> 2-C-methyl-D-erythritol 2,4-cyclodiphosphate + CMP  (cytoplasm)
   Genes: ERR1022380.contigs.RAST.CDS.2374

6. 2C-methyl-D-erythritol 2,4 cyclodiphosphate dehydratase (MECDPDH2), EC 1.17.7.1
   2-C-methyl-D-erythritol 2,4-cyclodiphosphate + Nicotinamide adenine dinucleotide - reduced -> 1-hydroxy-2-methyl-2-(E)-butenyl 4-diphosphate + Water + Nicotinamide adenine dinucleotide  (cytoplasm)
   Genes: ERR1022380.contigs.RAST.CDS.3903

7. 1-hydroxy-2-methyl-2-(E)-butenyl 4-diphosphate reductase (dmpp) (DMPPS), EC 1.17.1.2
   1-hydroxy-2-methyl-2-(E)-butenyl 4-diphosphate + proton + Nicotinamide adenine dinucleotide - reduced -> Dimethylallyl diphosphate + Water + Nicotinamide adenine dinucleotide  (cytoplasm)
   Genes: ERR1022380.contigs.RAST.CDS.2817 or ERR1022380.contigs.RAST.CDS.2818

8. 4-hydroxy-3-methylbut-2-enyl diphosphate reductase (NADP), reversible (DMPPS2r), EC 1.17.1.2
   1-hydroxy-2-methyl-2-(E)-butenyl 4-diphosphate + proton + Nicotinamide adenine dinucleotide phosphate - reduced <-> Dimethylallyl diphosphate + Water + Nicotinamide adenine dinucleotide phosphate  (cytoplasm)
   Genes: ERR1022380.contigs.RAST.CDS.2818 or ERR1022380.contigs.RAST.CDS.2817

9. 1-hydroxy-2-methyl-2-(E)-butenyl 4-diphosphate reductase (ipdp) (IPDPS), EC 1.17.1.2
   1-hydroxy-2-methyl-2-(E)-butenyl 4-diphosphate + proton + Nicotinamide adenine dinucleotide - reduced -> Water + Isopentenyl diphosphate + Nicotinamide adenine dinucleotide  (cytoplasm)
   Genes: ERR1022380.contigs.RAST.CDS.2818 or ERR1022380.contigs.RAST.CDS.2817

10. geranylgeranyltranstransferase (GGTT), EC 2.5.1.81
   2-trans,6-trans,10-trans-geranylgeranyl diphosphate(3-) + Isopentenyl diphosphate -> all-trans-Pentaprenyl diphosphate + Diphosphate  (cytoplasm)
   Genes: ERR1022380.contigs.RAST.CDS.4064 or ERR1022380.contigs.RAST.CDS.2099

11. trans-pentaprenyltranstransferase (PPTT), EC 2.5.1.90
   Isopentenyl diphosphate + all-trans-Pentaprenyl diphosphate -> all-trans-Hexaprenyl diphosphate + Diphosphate  (cytoplasm)
   Genes: ERR1022380.contigs.RAST.CDS.4064 or ERR1022380.contigs.RAST.CDS.2099

12. trans-hexaprenyltranstransferase (HEXTT), EC 2.5.1.30
   all-trans-Hexaprenyl diphosphate + Isopentenyl diphosphate -> all-trans-Heptaprenyl diphosphate + Diphosphate  (cytoplasm)
   Genes: ERR1022380.contigs.RAST.CDS.4064 or (ERR1022380.contigs.RAST.CDS.2099 and unknown gene)

13. all-trans-Heptaprenyltransferase (HETT), EC 2.5.1.90
   all-trans-Heptaprenyl diphosphate + Isopentenyl diphosphate -> all-trans-Octaprenyl diphosphate + Diphosphate  (cytoplasm)
   Genes: ERR1022380.contigs.RAST.CDS.4064

14. isopentenyl-diphosphateNAD(P)+ oxidoreductase (IPDPS2), EC 1.17.1.2
   1-hydroxy-2-methyl-2-(E)-butenyl 4-diphosphate + proton + Nicotinamide adenine dinucleotide phosphate - reduced -> Water + Isopentenyl diphosphate + Nicotinamide adenine dinucleotide phosphate  (cytoplasm)
   Genes: ERR1022380.contigs.RAST.CDS.2817 or ERR1022380.contigs.RAST.CDS.2818

Genes: ERR1022380.contigs.RAST.CDS.1485, ERR1022380.contigs.RAST.CDS.2817, ERR1022380.contigs.RAST.CDS.2818, ERR1022380.contigs.RAST.CDS.3901, ERR1022380.contigs.RAST.CDS.3340, ERR1022380.contigs.RAST.CDS.4064, ERR1022380.contigs.RAST.CDS.2099, ERR1022380.contigs.RAST.CDS.3903, ERR1022380.contigs.RAST.CDS.2374, ERR1022380.contigs.RAST.CDS.651, ERR1022380.contigs.RAST.CDS.1667